Pathway: Carbon fixation pathways in prokaryotes - Streptomyces rochei
KEGG pathway srj00720
Organism: Streptomyces rochei (Prokaryotes > Bacteria > Actinomycetota > Streptomyces)
Projected from a reference pathway through KEGG orthologs, so not all of it need apply to this organism.
Class: Metabolism > Energy metabolism

[Phosphate acetyltransferase-acetate kinase pathway, acetyl-CoA => acetate (module M00579, complete in this genome)]
1. Acetyl-CoA <=> Acetyl phosphate. Acetyl-CoA + Orthophosphate <=> CoA + Acetyl phosphate (R00230, EC 2.3.1.8). Catalysed by phosphate acetyltransferase: SRO_2417.
2. Acetyl phosphate <=> Acetate. ATP + Acetate <=> ADP + Acetyl phosphate (R00315, EC 2.7.2.1). Catalysed by acetate kinase: SRO_2418.

[Reductive citrate cycle (Arnon-Buchanan cycle) (module M00173, partly present)]
1. Acetyl-CoA => Pyruvate. 2 Reduced ferredoxin + Acetyl-CoA + CO2 + 2 H+ <=> 2 Oxidized ferredoxin + Pyruvate + CoA (R01196, EC 1.2.7.11). Catalysed by 2-oxoglutarate/2-oxoacid ferredoxin oxidoreductase subunit alpha: SRO_3117, SRO_3368; 2-oxoglutarate/2-oxoacid ferredoxin oxidoreductase subunit beta: SRO_3118, SRO_3367.
2. Pyruvate => Phosphoenolpyruvate. ATP + Pyruvate + Orthophosphate <=> AMP + Phosphoenolpyruvate + Diphosphate (R00206, EC 2.7.9.1). Catalysed by pyruvate, orthophosphate dikinase: SRO_4964.
3. Phosphoenolpyruvate => Oxaloacetate. Orthophosphate + Oxaloacetate <=> H2O + Phosphoenolpyruvate + CO2 (R00345, EC 4.1.1.31). Catalysed by phosphoenolpyruvate carboxylase: SRO_4351.
Alternative to steps 2-3: Pyruvate => Oxaloacetate. ATP + Pyruvate + HCO3- <=> ADP + Orthophosphate + Oxaloacetate (R00344, EC 6.4.1.1). Catalysed by pyruvate carboxylase: SRO_0588.
4. Oxaloacetate => (S)-Malate. (S)-Malate + NAD+ <=> Oxaloacetate + NADH + H+ (R00342, EC 1.1.1.37). Catalysed by malate dehydrogenase: SRO_2928.
5. (S)-Malate <=> Fumarate. (S)-Malate <=> Fumarate + H2O (R01082, EC 4.2.1.2). Catalysed by fumarate hydratase, class I: SRO_2743; fumarate hydratase, class II: SRO_2744.
6. Fumarate <=> Succinate. Quinone + Succinate <=> Hydroquinone + Fumarate (R02164, EC 1.3.5.1). Catalysed by succinate dehydrogenase flavoprotein subunit: SRO_0899, SRO_2715, SRO_2900; succinate dehydrogenase iron-sulfur subunit: SRO_0898, SRO_2716, SRO_2901; succinate dehydrogenase cytochrome b subunit: SRO_0900, SRO_2898; succinate dehydrogenase membrane anchor subunit: SRO_2899.
7. Succinate => Succinyl-CoA. ATP + Succinate + CoA <=> ADP + Orthophosphate + Succinyl-CoA (R00405, EC 6.2.1.5). Catalysed by succinyl-CoA synthetase alpha subunit: SRO_2941; succinyl-CoA synthetase beta subunit: SRO_2942.
8. Succinyl-CoA => 2-Oxoglutarate. 2 Reduced ferredoxin + Succinyl-CoA + CO2 + 2 H+ <=> 2 Oxidized ferredoxin + 2-Oxoglutarate + CoA (R01197, EC 1.2.7.11, 1.2.7.3). Catalysed by 2-oxoglutarate/2-oxoacid ferredoxin oxidoreductase subunit alpha: SRO_3117, SRO_3368; 2-oxoglutarate/2-oxoacid ferredoxin oxidoreductase subunit beta: SRO_3118, SRO_3367.
9. 2-Oxoglutarate => Isocitrate. Isocitrate + NADP+ <=> 2-Oxoglutarate + CO2 + NADPH + H+ (R00267, EC 1.1.1.42). Catalysed by isocitrate dehydrogenase: SRO_1051.
10. Isocitrate => cis-Aconitate. Isocitrate <=> cis-Aconitate + H2O (R01900, EC 4.2.1.3). Catalysed by aconitate hydratase: SRO_1797.
11. cis-Aconitate => Citrate. Citrate <=> cis-Aconitate + H2O (R01325, EC 4.2.1.3). Catalysed by aconitate hydratase: SRO_1797.
12. Citrate => (3S)-Citryl-CoA. Reaction R01322. No gene is listed for this step.
13. (3S)-Citryl-CoA => Oxaloacetate + Acetyl-CoA. Reaction R00354. No gene is listed for this step.

[Further reactions]
(S)-Methylmalonyl-CoA => (R)-Methylmalonyl-CoA. (R)-Methylmalonyl-CoA <=> (S)-Methylmalonyl-CoA (R02765, EC 5.1.99.1). Catalysed by methylmalonyl-CoA/ethylmalonyl-CoA epimerase: SRO_2439.
(R)-Methylmalonyl-CoA <=> Succinyl-CoA (R00833, EC 5.4.99.2). Catalysed by methylmalonyl-CoA mutase: SRO_1879, SRO_1880; methylmalonyl-CoA mutase, N-terminal domain: SRO_2886.
Succinate semialdehyde => 4-Hydroxybutanoic acid. 4-Hydroxybutanoic acid + NADP+ <=> Succinate semialdehyde + H+ + NADPH (R09281, EC 1.1.1.-). Catalysed by succinate semialdehyde reductase (NADPH): SRO_1586.
Acetoacetyl-CoA => Acetyl-CoA. 2 Acetyl-CoA <=> CoA + Acetoacetyl-CoA (R00238, EC 2.3.1.16, 2.3.1.9). Catalysed by acetyl-CoA C-acetyltransferase: SRO_1232, SRO_2438, SRO_4393, SRO_5109, SRO_5449, SRO_6658.
10-Formyltetrahydrofolate => 5,10-Methenyltetrahydrofolate. 5,10-Methenyltetrahydrofolate + H2O <=> 10-Formyltetrahydrofolate + H+ (R01655, EC 3.5.4.9). Catalysed by methylenetetrahydrofolate dehydrogenase (NADP+) / methenyltetrahydrofolate cyclohydrolase: SRO_0667, SRO_2931.
5,10-Methenyltetrahydrofolate => 5,10-Methylenetetrahydrofolate. 5,10-Methylenetetrahydrofolate + NADP+ <=> 5,10-Methenyltetrahydrofolate + NADPH (R01220, EC 1.5.1.5). Catalysed by methylenetetrahydrofolate dehydrogenase (NADP+) / methenyltetrahydrofolate cyclohydrolase: SRO_0667, SRO_2931.
5,10-Methylenetetrahydrofolate => 5-Methyltetrahydrofolate. 5-Methyltetrahydrofolate + NAD+ <=> 5,10-Methylenetetrahydrofolate + NADH + H+ (R07168, EC 1.5.1.54). Catalysed by methylenetetrahydrofolate reductase (NADH): SRO_1438, SRO_5356.
Acetate => Acetyl-CoA. ATP + Acetate + CoA <=> AMP + Diphosphate + Acetyl-CoA (R00235, EC 6.2.1.1). Catalysed by acetyl-CoA synthetase: SRO_1104, SRO_1639, SRO_3406.

[Modules complete in this genome]
Phosphate acetyltransferase-acetate kinase pathway, acetyl-CoA => acetate (M00579)
